# Glycerolipid metabolism - Alteromonas naphthalenivorans
KEGG pathway alt00561
Organism: Alteromonas naphthalenivorans (Prokaryotes > Bacteria > other Gammaproteobacteria > Alteromonas)
Derived from the reference map by orthology, which does not show that the pathway is active here.
Class: Metabolism > Lipid metabolism

Acylglycerol degradation (module M00098, partly present):
Step 1: Triacylglycerol => 1,2-Diacyl-sn-glycerol. Triacylglycerol + H2O <=> 1,2-Diacyl-sn-glycerol + Fatty acid (R02250, EC 3.1.1.3). Catalysed by triacylglycerol lipase: ambt_19805; TAG lipase / steryl ester hydrolase / phospholipase A2 / LPA acyltransferase: ambt_04840.
Step 2: 1,2-Diacyl-sn-glycerol => 1-Acylglycerol. 1,2-Diacyl-sn-glycerol + H2O <=> 1-Acylglycerol + Fatty acid (R02687, EC 3.1.1.3). Catalysed by triacylglycerol lipase: ambt_19805; TAG lipase / steryl ester hydrolase / phospholipase A2 / LPA acyltransferase: ambt_04840.
Step 3: 1-Acylglycerol => Glycerol. Reaction R01351. No gene is listed for this step.

Further reactions:
* sn-Glycerol 3-phosphate => 1-Acyl-sn-glycerol 3-phosphate. sn-Glycerol 3-phosphate + Acyl-CoA <=> 1-Acyl-sn-glycerol 3-phosphate + CoA (R00851, EC 2.3.1.15). Catalysed by glycerol-3-phosphate O-acyltransferase: ambt_21765.
* 1-Acyl-sn-glycerol 3-phosphate => Phosphatidate. Phosphatidate + CoA <=> 1-Acyl-sn-glycerol 3-phosphate + Acyl-CoA (R02241, EC 2.3.1.51). Catalysed by 1-acyl-sn-glycerol-3-phosphate acyltransferase: ambt_01460; TAG lipase / steryl ester hydrolase / phospholipase A2 / LPA acyltransferase: ambt_04840.
* Glycerol => sn-Glycerol 3-phosphate. ATP + Glycerol <=> ADP + sn-Glycerol 3-phosphate (R00847, EC 2.7.1.30). Catalysed by glycerol kinase: ambt_17255.
* Acyl phosphate + sn-Glycerol 3-phosphate => 1-Acyl-sn-glycerol 3-phosphate. Acyl phosphate + sn-Glycerol 3-phosphate <=> 1-Acyl-sn-glycerol 3-phosphate + Orthophosphate (R12241, EC 2.3.1.275). Catalysed by acyl phosphate:glycerol-3-phosphate acyltransferase: ambt_14985.
* 1,2-Diacyl-sn-glycerol => Phosphatidate. ATP + 1,2-Diacyl-sn-glycerol <=> ADP + Phosphatidate (R02240, EC 2.7.1.107). Catalysed by diacylglycerol kinase (ATP): ambt_08190.
* Digalactosyl-diacylglycerol => 1,2-Diacyl-3-beta-D-galactosyl-sn-glycerol. Digalactosyl-diacylglycerol + H2O <=> 1,2-Diacyl-3-beta-D-galactosyl-sn-glycerol + D-Galactose (R04470, EC 3.2.1.22). Catalysed by alpha-galactosidase: ambt_17295.
* D-Glyceraldehyde <=> D-Glycerate. D-Glyceraldehyde + NAD+ + H2O <=> D-Glycerate + NADH + H+ (R01752, EC 1.2.1.3). Catalysed by aldehyde dehydrogenase (NAD+): ambt_15795.
* D-Glycerate => 3-Phospho-D-glycerate. ATP + D-Glycerate <=> ADP + 3-Phospho-D-glycerate (R01514, EC 2.7.1.31). Catalysed by D-glycerate 3-kinase: ambt_08950.
* Acyl-[acyl-carrier protein] => Acyl phosphate. Acyl-[acyl-carrier protein] + Orthophosphate <=> Acyl phosphate + Acyl-carrier protein (R12240, EC 2.3.1.274). Catalysed by phosphate acyltransferase: ambt_10000.
